# RNA processing > pre-mRNA splicing > U2-type-intron-specific major spliceosome > U4/U6 U5 small nuclear ribonucleoprotein particle (snRNP)

Organism: Physcomitrium patens
Source: MapMan bin assignment (PLAZA 5.0)

RNA processing > pre-mRNA splicing > U2-type-intron-specific major spliceosome > U4/U6 U5 small nuclear ribonucleoprotein particle (snRNP) > protein factor (snRNP27) (1):
Pp3c7_10050

RNA processing > pre-mRNA splicing > U2-type-intron-specific major spliceosome > U4/U6 U5 small nuclear ribonucleoprotein particle (snRNP) > protein factor (SNU23) (2):
- Pp3c12_7700
- LOC112281165 (uncharacterized LOC112281165)

RNA processing > pre-mRNA splicing > U2-type-intron-specific major spliceosome > U4/U6 U5 small nuclear ribonucleoprotein particle (snRNP) > protein factor (PRPF3) (1):
LOC112290916

RNA processing > pre-mRNA splicing > U2-type-intron-specific major spliceosome > U4/U6 U5 small nuclear ribonucleoprotein particle (snRNP) > protein factor (USP39) (1):
LOC112277899

Identifier: 16.2.1.5
Parent bin: RNA processing > pre-mRNA splicing > U2-type-intron-specific major spliceosome
Child terms with annotated genes: RNA processing > pre-mRNA splicing > U2-type-intron-specific major spliceosome > U4/U6 U5 small nuclear ribonucleoprotein particle (snRNP) > protein factor (snRNP27) (1); RNA processing > pre-mRNA splicing > U2-type-intron-specific major spliceosome > U4/U6 U5 small nuclear ribonucleoprotein particle (snRNP) > protein factor (SNU23) (2); RNA processing > pre-mRNA splicing > U2-type-intron-specific major spliceosome > U4/U6 U5 small nuclear ribonucleoprotein particle (snRNP) > protein factor (PRPF3) (1); RNA processing > pre-mRNA splicing > U2-type-intron-specific major spliceosome > U4/U6 U5 small nuclear ribonucleoprotein particle (snRNP) > protein factor (USP39) (1)
